Organism: Leminorella richardii. Proteins placed by automatic annotation (unreviewed entries).

Sub-pathway: CoA from (R)-pantothenate
Step 1 of 5: pantothenate kinase (EC 2.7.1.33). Genes: coaA_2 (NCTC12151_03326, A0A2X4UYP9)
  (R)-pantothenate + ATP = (R)-4'-phosphopantothenate + ADP + H(+) [RHEA:16373]
Step 3 of 5: phosphopantothenoylcysteine decarboxylase (EC 4.1.1.36); phosphopantothenate--cysteine ligase (CTP) (EC 6.3.2.5). Genes: coaBC (NCTC12151_00136, A0A2X4U6S6)
  N-[(R)-4-phosphopantothenoyl]-L-cysteine + H(+) = (R)-4'-phosphopantetheine + CO2 [RHEA:16793]
  (R)-4'-phosphopantothenate + L-cysteine + CTP = N-[(R)-4-phosphopantothenoyl]-L-cysteine + CMP + diphosphate + H(+) [RHEA:19397]
Step 4 of 5: pantetheine-phosphate adenylyltransferase (EC 2.7.7.3). Genes: coaD (NCTC12151_00141, A0A2X4U3C2)
  (R)-4'-phosphopantetheine + ATP + H(+) = 3'-dephospho-CoA + diphosphate [RHEA:19801]
Step 5 of 5: dephospho-CoA kinase (EC 2.7.1.24). Genes: coaE (NCTC12151_02599, A0A2X4UVQ3)
  3'-dephospho-CoA + ATP = ADP + CoA + H(+) [RHEA:18245]

Pathway: coenzyme A biosynthesis (cofactor biosynthesis) in Leminorella richardii.
